A KEGG organism pathway
Organism: Thunnus thynnus (Atlantic bluefin tuna) (Eukaryotes > Animals > Fishes > other Teleostei)
Projected from a reference pathway through KEGG orthologs, so not all of it need apply to this organism.

Reactions:
* Riboflavin => FMN. ATP + Riboflavin <=> ADP + FMN (R00549, EC 2.7.1.26). Catalysed by riboflavin kinase: rfk (137197767).
* FMN => FAD. ATP + FMN <=> Diphosphate + FAD (R00161, EC 2.7.7.2). Catalysed by FAD synthetase: flad1 (137191404).
* FMN => Riboflavin. FMN + H2O <=> Riboflavin + Orthophosphate (R00548, EC 3.1.3.2). Catalysed by tartrate-resistant acid phosphatase type 5: acp5b (137173467), acp5a (137179302); lysosomal acid phosphatase: acp2 (137176830).
* FAD => FMN. FAD + H2O <=> AMP + FMN (R00160, EC 3.6.1.9). Catalysed by ectonucleotide pyrophosphatase/phosphodiesterase family member 1/3: enpp1 (137168838), 137198198.

This pathway is Riboflavin metabolism - Thunnus thynnus (Atlantic bluefin tuna).
KEGG pathway tty00740
Class: Metabolism > Metabolism of cofactors and vitamins
